One subsystem of Gut microbiome atlas model msp_0121, a genome-scale metabolic model of Oscillibacter sp. CAG:241 62 21 (metagenomic species pangenome msp_0121): 3 reactions.
The model file names no subsystems; reactions are grouped by the subsystem or pathway that their identifiers have in BiGG, VMH, KEGG or MetaCyc, so a group may be only a fragment of its pathway.

1. 3'-Phospho-5'-adenylyl sulfate 3'(2')-phosphohydrolase, EC 3.1.3.7
   H2O + 3-phosphoadenylylsulfate => Phosphate + H+ + APS  (cytosol)

2. Sulfur:oxygen oxidoreductase, EC 1.13.11.18
   H2O + O2 + S => H+ + Sulfite  (cytosol)

3. Sulfite:oxygen oxidoreductase, EC 1.8.3.1
   H2O + O2 + Sulfite => H2O2 + Sulfate + H+  (cytosol)

Subsystem: Sulfur metabolism